Organism: Flavobacterium johnsoniae. Proteins placed by automatic annotation (unreviewed entries).

Other members. Genes: BKM63_20655 (A0A1J7BNT3), BKM63_14470 (A0A1J7BSZ1)

Pathway: methylamine degradation (one-carbon metabolism) in Flavobacterium johnsoniae.
